cyclic electron flow

Organism: Citrullus lanatus subsp. vulgaris cv. Charleston Gray
Source: WatermelonCyc enzyme list, placed on PMN pathways by enzyme name (computationally predicted pathway/genome database)

Reaction steps:
1. hν [cytosol] + a reduced plastocyanin [in] + an oxidized ferredoxin [iron-sulfur] cluster [out] => an oxidized plastocyanin [in] + a reduced ferredoxin [iron-sulfur] cluster [out] (EC 1.97.1.12; RXN-15479)
   enzyme: photosystem I, encoded by CLCG07G006180, CLCG07G007230, CLCG01G009000, CLCG01G009360, CLCG01G011760, CLCG00G002390, CLCG02G007330, CLCG01G015380, CLCG02G010550, CLCG02G010780, CLCG01G025030, CLCG09G017150, CLCG10G004510, CLCG06G002300
   follows step 3
2. 2 reduced ferredoxin [iron-sulfur] cluster [out] + 6 H+ [out] + a plastoquinone => 4 H+ + 2 oxidized ferredoxin [iron-sulfur] cluster [out] + a plastoquinol (EC 7.1.1.10; RXN-22408)
   no enzyme is linked to this step in the database
3. a plastoquinol + 2 oxidized plastocyanin [in] + 2 H+ [out] => a plastoquinone + 4 H+ [in] + 2 reduced plastocyanin [in] (EC 7.1.1.6; PLASTOQUINOL--PLASTOCYANIN-REDUCTASE-RXN)
   enzyme: plastoquinol-plastocyanin reductase, encoded by CLCG02G001400, CLCG00G002100, CLCG01G013630, CLCG08G011470

Genes (18): CLCG07G006180, CLCG07G007230, CLCG01G009000, CLCG01G009360, CLCG01G011760, CLCG00G002390, CLCG02G007330, CLCG01G015380, CLCG02G010550, CLCG02G010780, CLCG01G025030, CLCG09G017150, CLCG10G004510, CLCG06G002300, CLCG02G001400, CLCG00G002100, CLCG01G013630, CLCG08G011470

Identifier: PWY-8270
Pathway class: Electron Transfer Chains; Photosynthesis
Expected taxonomic range: Cyanobacteriota; Dictyochophyceae; Glaucocystophyceae; Chlorarachniophyceae; Raphidophyceae; Eustigmatophyceae; Dinophyceae; Chromerida; Bacillariophyta; Cryptophyta; Haptophyceae; Xanthophyceae; Chlorophyta; Euglenozoa; Rhodophyta; Phaeophyceae; Chrysophyceae; Bacteria; Viridiplantae

Summary (from the reference record of this pathway):
The aerobic photosynthesis pathway generates two main products: proton motive force (which is translated to ATP production by ATP synthase) and NADPH. When the ATP supply drops and the level of NADPH rises, plant chloroplasts and cyanobacteria can shift to an alternative pathway that bypasses photosystem II, called "cyclic electron flow". In this pathway the electrons generated by photosystem I are transferred to ferredoxin, just like they are in regular photosynthesis. However, instead of transferring those electrons to EC 1.18.1.2, which results in NADPH production, the ferredoxin transfers the electrons to the NDH-1 complex, which returns them to the plastoquinone pool. Plastoquinol delivers the elelctrons to EC 7.1.1.6 (known better as the cytochrome b6f complex), which generates proton motive force due to the Q-cycle and transfers the electrons to plastocyanin. Plastocyanin delivers the electron back to photosystem I, closing the cycle. The truncated cycle bypasses NADPH production, but generates ATP due to the proton motive force generated by EC 7.1.1.6.
